# Biosynthesis of various plant secondary metabolites - Flagellimonas maritima
KEGG pathway spon00999
Organism: Flagellimonas maritima (Prokaryotes > Bacteria > Bacteroidota > Flagellimonas)
Derived from the reference map by orthology, which does not show that the pathway is active here.
Class: Metabolism > Biosynthesis of other secondary metabolites

[Reactions]
  L-Methionine => S-Adenosyl-L-methionine. Orthophosphate + Diphosphate + S-Adenosyl-L-methionine <=> ATP + L-Methionine + H2O (R00177, EC 2.5.1.6). Catalysed by S-adenosylmethionine synthetase: metK (HME9304_02240).
  cis-beta-D-Glucosyl-2-hydroxycinnamate => cis-2-Hydroxycinnamate. cis-beta-D-Glucosyl-2-hydroxycinnamate + H2O <=> cis-2-Hydroxycinnamate + D-Glucose (R04998, EC 3.2.1.21). Catalysed by beta-glucosidase: HME9304_00387, HME9304_00522, xyl4 (HME9304_00646), HME9304_01941, HME9304_01959.

[Compounds on the reference map, across all species]
S-Adenosyl-L-methionine; Acetyl-CoA; Oxaloacetate; L-Aspartate; L-Methionine; Phosphoenolpyruvate; L-Tryptophan; L-Phenylalanine; L-Tyrosine; Malonyl-CoA; Anthranilate; Agmatine; p-Coumaroyl-CoA; Chorismate; Prephenate; Caffeoyl-CoA; Geranylgeranyl diphosphate; Feruloyl-CoA; trans-Cinnamate; trans,trans-Farnesyl diphosphate; Indole; Shikimate; Coniferyl alcohol; Squalene; Bergaptol; Xanthotoxol; (S)-2,3-Epoxysqualene; 1-O-Galloyl-beta-D-glucose; 3-(2-Hydroxyphenyl)propanoate; Gallate; Scopolin; Bergapten; Scopoletin; trans-2-Hydroxycinnamate; Xanthotoxin; Isopimpinellin; Dihydrocoumarin; 3-Dehydroshikimate; 5-Hydroxyxanthotoxin; Indoleglycerol phosphate; p-Coumaroylagmatine; Pentagalloylglucose; DIMBOA-glucoside; trans-beta-D-Glucosyl-2-hydroxycinnamate; Nicotianamine; (+)-Pinoresinol; cis-2-Hydroxycinnamate; cis-beta-D-Glucosyl-2-hydroxycinnamate; Coumarin; Zeaxanthin; Dronabinol; Cannabidiol; Gramine; Hordatine A; Hordatine B; Crocetin; Crocin; beta-Amyrin; Echinocystic acid; Ginsenoside Rg1; Quillaic acid; Angelicin; Esculetin; Fraxetin; Marmesin; Psoralen; Scoparone; Umbelliferone; Deoxypodophyllotoxin; Dihydroanhydropodorhizol; Lariciresinol; Matairesinol; Cannabidiolic acid; Podophyllotoxin; 3-Hydroxyindolin-2-one; Indolin-2-one; 2'-Deoxymugineic acid; 3''-Deamino-3''-oxonicotianamine; Mugineic acid; 3-Epihydroxymugineic acid; 3-Epihydroxy-2'-deoxymugineic acid; HBOA; DIBOA; DIBOA-glucoside; Picrocrocin; Safranal; Oleanolic acid; trans-Crocetin (beta-D-glucosyl) (beta-D-gentibiosyl) ester; TRIBOA-glucoside; Isoscopoletin; Osthenol; Demethylsuberosin; Secoisolariciresinol; Feruloylagmatine; (+)-Columbianetin; Crocetin dialdehyde; (3S)-3-Hydroxycyclocitral; Dammarenediol-II; beta-D-Glucosyl crocetin; Bis(beta-D-glucosyl) crocetin; beta-D-Gentiobiosyl crocetin; Cannabigerolate; 3,5,7-Trioxododecanoyl-CoA; 2,4-Dihydroxy-6-pentylbenzoate; (-)-Lariciresinol; (-)-Pinoresinol; (+)-Secoisolariciresinol; Ginsenoside Rb1; Protopanaxadiol; Protopanaxatriol; Ginsenoside Rd; Ginsenoside Rg3; Ginsenoside F2; Ginsenoside F1; beta-Citraurin; Bursehernin; (-)-5'-Demethylyatein; Pluviatolide; 6-Hydroxyferuloyl-CoA; 3-(Aminomethyl)indole; (1H-Indol-3-yl)-N-methylmethanamine; Delta9-Tetrahydrocannabinolate; Sideretin; 2,4-Dihydroxycinnamoyl-CoA; Ginsenoside C-K; (20S)-Ginsenoside Rh2; Ginsenoside Rh1; Bergamottin; Epoxybergamottin; 6',7'-Dihydroxybergamottin; 3,5-Dehydroshikimate; 5,8-Dihydroxypsoralen; 8-Hydroxybergapten; 6,7,8-Trihydroxycoumarin; Quillaic acid 3-O-beta-D-glucuronide; Quillaic acid 3-O-beta-D-galactosyl-1,2-beta-D-glucuronide; Quillaic acid 3-O-beta-D-xylosyl-1,3-(beta-D-galactosyl-1,2)-beta-D-glucuronide; Quillaic acid 3-O-alpha-L-rhamnosyl-1,3-(beta-D-galactosyl-1,2)-beta-D-glucuronide; Quillaic acid 3-O-beta-D-xylosyl-1,3-(beta-D-galactosyl-1,2)-beta-D-glucuronide-28-O-beta-D-fucoside; Quillaic acid 3-O-alpha-L-rhamnosyl-1,3-(beta-D-galactosyl-1,2)-beta-D-glucuronide-28-O-beta-D-fucoside; Quillaic acid 3-O-beta-D-xylosyl-1,3-(beta-D-galactosyl-1,2)-beta-D-glucuronide-28-O-alpha-L-rhamnosyl-1,2-beta-D-fucoside; Quillaic acid 3-O-alpha-L-rhamnosyl-1,3-(beta-D-galactosyl-1,2)-beta-D-glucuronide-28-O-alpha-L-rhamnosyl-1,2-beta-D-fucoside; Quillaic acid 3-O-beta-D-xylosyl-1,3-(beta-D-galactosyl-1,2)-beta-D-glucuronide-28-O-beta-D-xylosyl-1,4-alpha-L-rhamnosyl-1,2-beta-D-fucoside; Quillaic acid 3-O-alpha-L-rhamnosyl-1,3-(beta-D-galactosyl-1,2)-beta-D-glucuronide-28-O-beta-D-xylosyl-1,4-alpha-L-rhamnosyl-1,2-beta-D-fucoside; Quillaic acid 3-O-beta-D-xylosyl-1,3-(beta-D-galactosyl-1,2)-beta-D-glucuronide-28-O-beta-D-xylosyl-1,3-beta-D-xylosyl-1,4-alpha-L-rhamnosyl-1,2-beta-D-fucoside; Quillaic acid 3-O-alpha-L-rhamnosyl-1,3-(beta-D-galactosyl-1,2)-beta-D-glucuronide-28-O-beta-D-xylosyl-1,3-beta-D-xylosyl-1,4-alpha-L-rhamnosyl-1,2-beta-D-fucoside; Quillaic acid 3-O-beta-D-xylosyl-1,3-(beta-D-galactosyl-1,2)-beta-D-glucuronide-28-O-beta-D-apiosyl-1,3-beta-D-xylosyl-1,4-alpha-L-rhamnosyl-1,2-beta-D-fucoside; Quillaic acid 3-O-alpha-L-rhamnosyl-1,3-(beta-D-galactosyl-1,2)-beta-D-glucuronide-28-O-beta-D-apiosyl-1,3-beta-D-xylosyl-1,4-alpha-L-rhamnosyl-1,2-beta-D-fucoside; Quillaic acid 3-O-beta-D-xylosyl-1,3-(beta-D-galactosyl-1,2)-beta-D-glucuronide 28-O-beta-D-apiosyl-1,3-beta-D-xylosyl-1,4-(beta-D-glucosyl-1,3)-alpha-L-rhamnosyl-1,2-(alpha-L-rhamnosyl-1,3)-4-O-acetyl-beta-D-fucoside

[Related pathways]
  Glycolysis / Gluconeogenesis; Citrate cycle (TCA cycle); Cysteine and methionine metabolism; Phenylalanine, tyrosine and tryptophan biosynthesis; Terpenoid backbone biosynthesis
